Organism: Hallella multisaccharivorax DSM 17128. Proteins placed by automatic annotation (unreviewed entries).

Sub-pathway: AMP from ADP
Step 1 of 1: adenylate kinase (EC 2.7.4.3). Genes: adk (Premu_0281, F8NA37)
  AMP + ATP = 2 ADP [RHEA:12973]

Sub-pathway: AMP from adenine
Step 1 of 1: adenine phosphoribosyltransferase (EC 2.4.2.7). Genes: apt (Premu_0542, F8NCC9)
  AMP + diphosphate = 5-phospho-alpha-D-ribose 1-diphosphate + adenine [RHEA:16609]

Pathway: AMP biosynthesis via salvage pathway (purine metabolism) in Hallella multisaccharivorax DSM 17128.
